A KEGG organism pathway
Organism: Catellatospora sp. IY07-71 (Prokaryotes > Bacteria > Actinomycetota > Catellatospora)
Projected from a reference pathway through KEGG orthologs, so not all of it need apply to this organism.

[Genes]
* mfd (CS0771_05590): transcription-repair-coupling factor [K03723; EC 5.6.2.4]
* uvrA_2 (CS0771_72250): UvrABC system protein A [K03701]
* uvrB (CS0771_72500): UvrABC system protein B [K03702]
* uvrC (CS0771_72230): UvrABC system protein C [K03703]
* CS0771_76300: hypothetical protein [K03703]
* CS0771_06060: DNA helicase [K03657; EC 5.6.2.4]
* CS0771_19750: ATP-dependent DNA helicase [K03657; EC 5.6.2.4]
* CS0771_19850: DNA helicase [K03657; EC 5.6.2.4]
* CS0771_72580: DNA polymerase I [K02335; EC 2.7.7.7]
* ligA (CS0771_22420): DNA ligase [K01972; EC 6.5.1.2]
* CS0771_16940: helicase [K10843; EC 5.6.2.4]

Name of this pathway: Nucleotide excision repair - Catellatospora sp. IY07-71
KEGG pathway cati03420
Class: Genetic Information Processing > Replication and repair
